Organism: Pelovirga terrestris. Proteins placed by automatic annotation (unreviewed entries).

Sub-pathway: 7,8-dihydroneopterin triphosphate from GTP
Step 1 of 1: GTP cyclohydrolase I (EC 3.5.4.16). Genes: folE2 (ICT70_04475, A0A8J6QWJ4)
  GTP + H2O = 7,8-dihydroneopterin 3'-triphosphate + formate + H(+) [RHEA:17473]

Pathway: 7,8-dihydroneopterin triphosphate biosynthesis (cofactor biosynthesis) in Pelovirga terrestris.
